Hypericibacter-adhaerens (paromita98/RECONSTRUCTION-OF-GENOME-SCALE-METABOLIC-MODEL): aldoxime degradation
Organism: Hypericibacter adhaerens
7 reactions and 1 gene.

- H2O + Nicotinamide → NH3 + Niacin in the cytosol. Nicotinamide amidohydrolase (EC 3.5.1.19), no gene assigned.
- Indole-3-acetamide ⇌ H2O + 3-Indoleacetonitrile in the cytosol. Indole-3-acetamide hydro-lyase (EC 4.2.1.84), encoded by NZ_CP042582_1_4517779_4517243.
- Acrylamide ⇌ H2O + Vinyl cyanide in the cytosol. acrylamide hydro-lyase (EC 4.2.1.84), encoded by NZ_CP042582_1_4517779_4517243.
- H2O + Cyanobenzene ⇌ Benzamide in the cytosol. benzamide hydro-lyase (EC 4.2.1.84), encoded by NZ_CP042582_1_4517779_4517243.
- Monocarboxylic acid amide ⇌ H2O + R-CN in the cytosol. Monocarboxylic acid amide hydro-lyase (EC 4.2.1.84), encoded by NZ_CP042582_1_4517779_4517243.
- H2O + Bromoxynil ⇌ 3,5-Dibromo-4-hydroxybenzamide in the cytosol. 3,5-dibromo-4-hydroxybenzamide hydro-lyase (nitrile-forming) (EC 4.2.1.84), encoded by NZ_CP042582_1_4517779_4517243.
- H2O + Benzyl cyanide ⇌ 2-Phenylacetamide in the cytosol. 2-phenylacetamide hydro-lyase (nitrile-forming) (EC 4.2.1.84), encoded by NZ_CP042582_1_4517779_4517243.